Organism: Microbacterium immunditiarum. Proteins placed by automatic annotation (unreviewed entries).

Sub-pathway: protein N(6)-(lipoyl)lysine from octanoyl-[acyl-carrier-protein]
Step 1 of 2: lipoyl(octanoyl) transferase (EC 2.3.1.181). Genes: lipB (BJ991_002146, A0A7Y9GP53)
  octanoyl-[ACP] + L-lysyl-[protein] = N(6)-octanoyl-L-lysyl-[protein] + holo-[ACP] + H(+) [RHEA:17665]
Step 2 of 2: lipoyl synthase (EC 2.8.1.8). Genes: lipA (BJ991_002145, A0A7Y9GP66)
  [[Fe-S] cluster scaffold protein carrying a second [4Fe-4S](2+) cluster] + N(6)-octanoyl-L-lysyl-[protein] + 2 oxidized [2Fe-2S]-[ferredoxin] + 2 S-adenosyl-L-methionine + 4 H(+) = [[Fe-S] cluster scaffold protein] + N(6)-[(R)-dihydrolipoyl]-L-lysyl-[protein] + 4 Fe(3+) + 2 hydrogen sulfide + 2 5'-deoxyadenosine + 2 L-methionine + 2 reduced [2Fe-2S]-[ferredoxin] [RHEA:16585]

Pathway: protein lipoylation via endogenous pathway (protein modification) in Microbacterium immunditiarum.
